Organism: Xenorhabdus miraniensis. Proteins placed by automatic annotation (unreviewed entries).

Member: glycerol-3-phosphate dehydrogenase [NAD(P)(+)] (EC 1.1.1.94); glycerol-3-phosphate dehydrogenase (NAD(+)) (EC 1.1.1.8). Genes: gpsA (Xmir_03420, A0A2D0JLM9)
  sn-glycerol 3-phosphate + NAD(+) = dihydroxyacetone phosphate + NADH + H(+) [RHEA:11092]
  sn-glycerol 3-phosphate + NADP(+) = dihydroxyacetone phosphate + NADPH + H(+) [RHEA:11096]

Pathway: glycerophospholipid metabolism (membrane lipid metabolism) in Xenorhabdus miraniensis.
